One subsystem of AGORA2 Acinetobacter pittii IEC338SC, a genome-scale metabolic model of Acinetobacter pittii IEC338SC, version 2.01: 15 reactions and 18 genes.

reaction | equation | compartment | EC | gene rule | PMID
formamidase | Formamide + H2O => Formate + Ammonium | cytosol | 3.5.1.49 | - | -
Formate Dehydrogenase | Formate + NAD+ => CO2 + NADH | cytosol | 1.2.1.2 | Acinetobacter_pittii_IEC338SC__.RAST.CDS.3386 or Acinetobacter_pittii_IEC338SC__.RAST.CDS.3385 | -
glu-L[c]:ferredoxin oxidoreductase (transaminating) | Oxidized ferredoxin + 2 L-glutamate <=> 2-Oxoglutarate + Reduced ferredoxin + L-glutamine | cytosol | 1.4.7.1 | Acinetobacter_pittii_IEC338SC__.RAST.CDS.2699 | -
Glyoxylate synthase, reversible | CoA + H+ + L-malate <=> Acetyl-CoA + glyoxylate + H2O | cytosol | 2.3.3.9 | Acinetobacter_pittii_IEC338SC__.RAST.CDS.2111 | -
Glyoxylate Oxidase | glyoxylate + H2O + NAD+ => 2 H+ + NADH + oxalate(2-) | cytosol | - | Acinetobacter_pittii_IEC338SC__.RAST.CDS.2775 or Acinetobacter_pittii_IEC338SC__.RAST.CDS.1576 or Acinetobacter_pittii_IEC338SC__.RAST.CDS.1368 or Acinetobacter_pittii_IEC338SC__.RAST.CDS.1539 or Acinetobacter_pittii_IEC338SC__.RAST.CDS.3172 | -
Glycolate dehydrogenase (NAD) | glyoxylate + H+ + NADH => glycolate + NAD+ | cytosol | 1.1.1.26 | Acinetobacter_pittii_IEC338SC__.RAST.CDS.2918 and Acinetobacter_pittii_IEC338SC__.RAST.CDS.2918 | -
Glycolate Dehydrogenase (NADP) | glyoxylate + H+ + NADPH => glycolate + NADP+ | cytosol | 1.1.1.79 | Acinetobacter_pittii_IEC338SC__.RAST.CDS.2918 and Acinetobacter_pittii_IEC338SC__.RAST.CDS.2918 | -
hydroxypyruvate isomerase | 3-hydroxypyruvate <=> 2-Hydroxy-3-oxopropanoate | cytosol | 5.3.1.22 | Acinetobacter_pittii_IEC338SC__.RAST.CDS.1010 | -
tartronate semialdehyde reductase irreversible | 2-Hydroxy-3-oxopropanoate + H+ + NADH => D-glycerate + NAD+ | cytosol | - | Acinetobacter_pittii_IEC338SC__.RAST.CDS.1011 | -
tartronate semialdehyde reductase, NADP | 2-Hydroxy-3-oxopropanoate + H+ + NADPH <=> D-glycerate + NADP+ | cytosol | 1.1.1.60 | Acinetobacter_pittii_IEC338SC__.RAST.CDS.1011 | -
Phosphoglycolate Phosphatase | 2-phosphonatoglycolate(3-) + H2O => glycolate + phosphate | cytosol | 3.1.3.18 | Acinetobacter_pittii_IEC338SC__.RAST.CDS.722 or Acinetobacter_pittii_IEC338SC__.RAST.CDS.78 or Acinetobacter_pittii_IEC338SC__.RAST.CDS.1211 | -
(R,R)-tartrate carboxy-lyase (D-glycerate-forming), irreversible | H+ + L-tartrate => CO2 + D-glycerate | cytosol | - | Acinetobacter_pittii_IEC338SC__.RAST.CDS.1233 and Acinetobacter_pittii_IEC338SC__.RAST.CDS.1233 | -
L(+)-tartrate dehydratase | L-tartrate => H2O + Oxaloacetate | cytosol | 4.2.1.32 | Acinetobacter_pittii_IEC338SC__.RAST.CDS.1569 or Acinetobacter_pittii_IEC338SC__.RAST.CDS.1570 | -
tartrate dehydrogenase | NAD+ + L-tartrate <=> H+ + NADH + Oxaloglycolate | cytosol | 1.1.1.93 | Acinetobacter_pittii_IEC338SC__.RAST.CDS.1233 and Acinetobacter_pittii_IEC338SC__.RAST.CDS.1233 | -
meso-Tartaric acid:NAD+ oxidoreductase | NAD+ + meso-Tartrate <=> H+ + NADH + Oxaloglycolate | cytosol | 1.1.1.93 | Acinetobacter_pittii_IEC338SC__.RAST.CDS.1233 and Acinetobacter_pittii_IEC338SC__.RAST.CDS.1233 | -

Genes: Acinetobacter_pittii_IEC338SC__.RAST.CDS.3386, Acinetobacter_pittii_IEC338SC__.RAST.CDS.3385, Acinetobacter_pittii_IEC338SC__.RAST.CDS.2699, Acinetobacter_pittii_IEC338SC__.RAST.CDS.2775, Acinetobacter_pittii_IEC338SC__.RAST.CDS.1576, Acinetobacter_pittii_IEC338SC__.RAST.CDS.1368, Acinetobacter_pittii_IEC338SC__.RAST.CDS.1539, Acinetobacter_pittii_IEC338SC__.RAST.CDS.3172, Acinetobacter_pittii_IEC338SC__.RAST.CDS.2111, Acinetobacter_pittii_IEC338SC__.RAST.CDS.2918, Acinetobacter_pittii_IEC338SC__.RAST.CDS.1010, Acinetobacter_pittii_IEC338SC__.RAST.CDS.722, Acinetobacter_pittii_IEC338SC__.RAST.CDS.78, Acinetobacter_pittii_IEC338SC__.RAST.CDS.1211, Acinetobacter_pittii_IEC338SC__.RAST.CDS.1233, Acinetobacter_pittii_IEC338SC__.RAST.CDS.1569, Acinetobacter_pittii_IEC338SC__.RAST.CDS.1570, Acinetobacter_pittii_IEC338SC__.RAST.CDS.1011

Subsystem: Glyoxylate and dicarboxylate metabolism